Organism: Nonomuraea turkmeniaca. Proteins placed by automatic annotation (unreviewed entries).

Sub-pathway: (S)-dihydroorotate from bicarbonate
Step 1 of 3: carbamoyl-phosphate synthase (glutamine-hydrolyzing) (EC 6.3.5.5); glutaminase (EC 3.5.1.2). Genes: carA (ETD86_32580, A0A5S4F7K8)
  hydrogencarbonate + L-glutamine + 2 ATP + H2O = carbamoyl phosphate + L-glutamate + 2 ADP + phosphate + 2 H(+) [RHEA:18633]
  L-glutamine + H2O = L-glutamate + NH4(+) [RHEA:15889]
Step 1 of 3: carbamoyl-phosphate synthase (glutamine-hydrolyzing) (EC 6.3.5.5); carbamoyl-phosphate synthase (ammonia) (EC 6.3.4.16). Genes: carB (ETD86_32575, A0A5S4F7U3)
  hydrogencarbonate + L-glutamine + 2 ATP + H2O = carbamoyl phosphate + L-glutamate + 2 ADP + phosphate + 2 H(+) [RHEA:18633]
  hydrogencarbonate + NH4(+) + 2 ATP = carbamoyl phosphate + 2 ADP + phosphate + 2 H(+) [RHEA:18029]
Step 2 of 3: aspartate carbamoyltransferase (EC 2.1.3.2). Genes: pyrB (ETD86_32590, A0A5S4F7Y4)
  carbamoyl phosphate + L-aspartate = N-carbamoyl-L-aspartate + phosphate + H(+) [RHEA:20013]
Step 3 of 3: dihydroorotase (EC 3.5.2.3). Genes: pyrC (ETD86_32585, A0A5S4F822)
  (S)-dihydroorotate + H2O = N-carbamoyl-L-aspartate + H(+) [RHEA:24296]

Sub-pathway: orotate from (S)-dihydroorotate (quinone route)
Step 1 of 1: dihydroorotate dehydrogenase (quinone) (EC 1.3.5.2). Genes: pyrD (ETD86_11715, A0A5S4G8R2)
  (S)-dihydroorotate + a quinone = orotate + a quinol [RHEA:30187]

Sub-pathway: UMP from orotate
Step 1 of 2: orotate phosphoribosyltransferase (EC 2.4.2.10). Genes: pyrE (ETD86_03780, A0A5S4FVF8)
  orotidine 5'-phosphate + diphosphate = orotate + 5-phospho-alpha-D-ribose 1-diphosphate [RHEA:10380]
Step 2 of 2: orotidine-5'-phosphate decarboxylase (EC 4.1.1.23). Genes: pyrF (ETD86_53255, A0A5S4EUR7), pyrF (ETD86_32560, A0A5S4F8A1), pyrF (ETD86_17745, A0A5S4FJG0)
  orotidine 5'-phosphate + H(+) = UMP + CO2 [RHEA:11596]

Not placed at a step:
Member. Genes: pyrD (ETD86_17785, A0A5S4FJ18), pyrD (ETD86_32565, A0A5S4FSJ1)
  (S)-dihydroorotate + A = orotate + AH2 [RHEA:18073]

Pathway: UMP biosynthesis via de novo pathway (pyrimidine metabolism) in Nonomuraea turkmeniaca.
